A KEGG organism pathway
Organism: Lottia gigantea (owl limpet) (Eukaryotes > Animals > other Protostomes > Mollusks)
Projected from a reference pathway through KEGG orthologs, so not all of it need apply to this organism.

Reactions
L-Cysteine => 3-Sulfino-L-alanine. L-Cysteine + Oxygen <=> 3-Sulfino-L-alanine (R00893, EC 1.13.11.20). Catalysed by cysteine dioxygenase: LOTGIDRAFT_204525.
L-Cysteate => Taurine. L-Cysteate <=> Taurine + CO2 (R01682, EC 4.1.1.15, 4.1.1.29). Catalysed by glutamate decarboxylase: LOTGIDRAFT_115956; sulfinoalanine decarboxylase / aspartate 1-decarboxylase: LOTGIDRAFT_127363, LOTGIDRAFT_160336, LOTGIDRAFT_188515, LOTGIDRAFT_192210.
Taurine => 5-L-Glutamyl-taurine. (5-L-Glutamyl)-peptide + Taurine <=> Peptide + 5-L-Glutamyl-taurine (R01687, EC 2.3.2.2). Catalysed by gamma-glutamyltranspeptidase / glutathione hydrolase: LOTGIDRAFT_220165; gamma-glutamyltranspeptidase / glutathione hydrolase / leukotriene-C4 hydrolase: LOTGIDRAFT_152913, LOTGIDRAFT_182132, LOTGIDRAFT_188739, LOTGIDRAFT_208751, LOTGIDRAFT_82259.
Taurine => Taurocholate. Choloyl-CoA + Taurine <=> CoA + Taurocholate (R03720, EC 2.3.1.65). Catalysed by bile acid-CoA:amino acid N-acyltransferase: LOTGIDRAFT_125734.
3-Sulfino-L-alanine => Hypotaurine. 3-Sulfino-L-alanine <=> Hypotaurine + CO2 (R02466, EC 4.1.1.15, 4.1.1.29). Catalysed by glutamate decarboxylase: LOTGIDRAFT_115956; sulfinoalanine decarboxylase / aspartate 1-decarboxylase: LOTGIDRAFT_127363, LOTGIDRAFT_160336, LOTGIDRAFT_188515, LOTGIDRAFT_192210.
Hypotaurine => Taurine. Hypotaurine + NADPH + H+ + Oxygen <=> Taurine + NADP+ + H2O (R12959, EC 1.8.1.-). Catalysed by dimethylaniline monooxygenase (N-oxide forming) / hypotaurine monooxygenase: LOTGIDRAFT_172967, LOTGIDRAFT_214741, LOTGIDRAFT_221976.
Cysteamine => Hypotaurine. Cysteamine + Oxygen <=> Hypotaurine (R02467, EC 1.13.11.19). Catalysed by cysteamine dioxygenase: LOTGIDRAFT_123657.

This pathway is Taurine and hypotaurine metabolism - Lottia gigantea (owl limpet).
KEGG pathway lgi00430
Class: Metabolism > Metabolism of other amino acids
